Glycosaminoglycan degradation - Pseudozyma flocculosa
KEGG pathway pfp00531
Organism: Pseudozyma flocculosa (Eukaryotes > Fungi > Basidiomycetes > Ustilaginomycetes)
Derived from the reference map by orthology, which does not show that the pathway is active here.
Class: Metabolism > Glycan biosynthesis and metabolism

Keratan sulfate degradation (module M00079, partly present)
1. Keratan sulfate => (Gal)2 (GlcNAc)2 (S)3. Reaction R07805. No gene is listed for this step.
2. (Gal)2 (GlcNAc)2 (S)3 => (Gal)2 (GlcNAc)2 (S)2. Reaction R07806. No gene is listed for this step.
3. (Gal)2 (GlcNAc)2 (S)2 => (Gal)1 (GlcNAc)2 (S)2. Reaction R07807. No gene is listed for this step.
4. (Gal)1 (GlcNAc)2 (S)2 => (Gal)1 (GlcNAc)2 (S)1. G13073 + H2O <=> G13074 + Sulfate (R07808, EC 3.1.6.14). Catalysed by N-acetylglucosamine-6-sulfatase: PFL1_01801.
5. (Gal)1 (GlcNAc)2 (S)1 => (Gal)1 (GlcNAc)1 (S)1. G13074 + H2O <=> G01391 + N-Acetyl-D-glucosamine (R07809, EC 3.2.1.52). Catalysed by hexosaminidase: PFL1_03470.
Alternative to steps 4-5: (Gal)1 (GlcNAc)2 (S)2 => (Gal)1 (GlcNAc)1 (S)1. G13073 + H2O <=> G01391 + N-Acetyl-D-glucosamine 6-sulfate (R07810, EC 3.2.1.52). Catalysed by hexosaminidase: PFL1_03470.

Further reactions
(GlcA)1 (GlcNAc)1 (S)1 => (GlcA)1 (GlcNAc)1. G09660 + H2O <=> G02632 + Sulfate (R07819, EC 3.1.6.14). Catalysed by N-acetylglucosamine-6-sulfatase: PFL1_01801.
